EMBL GEMs Mediterranea massiliensis Marseille P2645: Inorganic Ion Transport and Metabolism
Organism: Mediterranea massiliensis Marseille P2645
20 reactions and 12 genes.
The model file names no subsystems; reactions are grouped by the subsystem or pathway that their identifiers have in BiGG, VMH, KEGG or MetaCyc, so a group may be only a fragment of its pathway.

reaction | equation | compartment | EC | gene rule | PMID
CAt6pp: Calcium / sodium antiporter (1:1) | Calcium [cytosol] + Sodium [periplasm] ⇌ Sodium [cytosol] + Calcium [periplasm] | several | - | BQ7483_RS15305 [WP_072546488_1] | -
CD2tpp: Cadmium (+2) transport in via permease (no H+) | Cadmium [periplasm] → Cadmium [cytosol] | several | - | - | -
CLt3_2pp: Chloride transport out via proton antiport (2:1) (periplasm) | H+ [cytosol] + 2 Chloride [periplasm] → 2 Chloride [cytosol] + H+ [periplasm] | several | - | BQ7483_RS12465 [WP_072546103_1] | -
CU2tpp: Copper transport in via permease (no H+) | Cu2+ [periplasm] → Cu2+ [cytosol] | several | - | - | -
FE2abcpp: Iron (II) transport via ABC system (periplasm) | ATP [cytosol] + H2O [cytosol] + Fe2+ [periplasm] → ADP [cytosol] + Fe2+ [cytosol] + H+ [cytosol] + Phosphate [cytosol] | several | - | era [WP_072546212_1] | -
FEENTERabcpp: Fe-enterobactin transport via ABC system (periplasm) | ATP [cytosol] + H2O [cytosol] + Fe-enterobactin [periplasm] → ADP [cytosol] + Fe-enterobactin [cytosol] + H+ [cytosol] + Phosphate [cytosol] | several | 3.6.3.34 | - | -
FEENTERR2: Fe-enterobactin reduction (Fe(III)-unloading) | 2 Fe-enterobactin + Reduced FMN → 2 Enterochelin + 2 Fe2+ + FMN + 2 H+ | cytosol | - | - | -
FEENTERtex: Enterochelin transport (secretion periplasm) | Enterochelin [periplasm] + H+ [periplasm] → H+ [cytosol] + Enterochelin [extracellular space] | several | - | WP_072545564.1 | -
MG2t3_2pp: Magnesium (Mg+2) transport in/out via proton antiport (periplasm) | 2 H+ [cytosol] + Magnesium [periplasm] ⇌ Magnesium [cytosol] + 2 H+ [periplasm] | several | - | - | -
N2Otpp: Nitrious oxide transport (diffusion) | Nitrous oxide [periplasm] ⇌ Nitrous oxide [cytosol] | several | - | none (spontaneous) | -
NAt3pp: Sodium transport out via proton antiport (cytoplasm to periplasm) | Sodium [cytosol] + H+ [periplasm] → H+ [cytosol] + Sodium [periplasm] | several | - | BQ7483_RS16835 [WP_022020143_1] or BQ7483_RS04085 [WP_072544879_1] or BQ7483_RS12410 [WP_072546101_1] | -
NH4tpp: Ammonia reversible transport (periplasm) | Ammonium [periplasm] ⇌ Ammonium [cytosol] | several | - | none (spontaneous) | -
NI2abcpp: Nickle (Ni+2) ABC transporter (periplasm) | ATP [cytosol] + H2O [cytosol] + Nickel [cytosol] → ADP [cytosol] + H+ [cytosol] + Phosphate [cytosol] + Nickel [periplasm] | several | 3.6.3.24 | - | -
SALCHS4FEabcpp: Salmochelin S4 Fe III transport via ABC system periplasm | ATP [cytosol] + H2O [cytosol] + Salmochelin-S4-Fe-III [periplasm] → ADP [cytosol] + H+ [cytosol] + Phosphate [cytosol] + Salmochelin-S4-Fe-III [cytosol] | several | - | - | -
SALCHS4FER2: Salmochelin S4 Fe III reduction Fe III unloading | Reduced FMN + 2 Salmochelin-S4-Fe-III → 2 Fe2+ + FMN + 2 H+ + 2 Salmochelin-S4 | cytosol | - | - | -
SALCHS4tex: Salmochelin S4 transport secretion periplasm | H+ [periplasm] + Salmochelin-S4 [periplasm] → H+ [cytosol] + Salmochelin-S4 [extracellular space] | several | - | - | -
SO4t2pp: Sulfate transport in via proton symport (periplasm to cytoplasm) | H+ [periplasm] + Sulfate [periplasm] → H+ [cytosol] + Sulfate [cytosol] | several | - | - | -
ZN2abcpp: Zinc (Zn+2) ABC transporter, efflux (periplasm) | ATP [cytosol] + H2O [cytosol] + Zinc [cytosol] → ADP [cytosol] + H+ [cytosol] + Phosphate [cytosol] + Zinc [periplasm] | several | 3.6.3.5 | BQ7483_RS01785 [WP_072544624_1] | -
Kt2pp: Potassium transport in via proton symport (periplasm) | H+ [periplasm] + Potassium [periplasm] → H+ [cytosol] + Potassium [cytosol] | several | - | BQ7483_RS10060 [WP_022020672_1] or trkA [WP_072546059_1] or (BQ7483_RS01540 [WP_022020069_1] and trkA [WP_072546059_1]) | -
Kt3pp: Potassium transport out via proton antiport (periplasm) | Potassium [cytosol] + H+ [periplasm] → H+ [cytosol] + Potassium [periplasm] | several | - | BQ7483_RS04085 [WP_072544879_1] or BQ7483_RS05770 [WP_072545200_1] | -